Organism: Malurus elegans. Proteins placed by automatic annotation (unreviewed entries).

Sub-pathway: FAD from FMN
Step 1 of 1: FAD synthase (EC 2.7.7.2). Genes: Flad1 (MALELE_R05421, A0A7K6GI98)
  FMN + ATP + H(+) = FAD + diphosphate [RHEA:17237]

Pathway: FAD biosynthesis (cofactor biosynthesis) in Malurus elegans.
